Campylobacter sp. CFSAN093256

Carbohydrate-active enzymes of this genome, by CAZy family (locus or protein name [GenBank protein]).
Taxonomy ID: 2572082
Lineage: cellular organisms; Bacteria; Pseudomonadati; Campylobacterota; Epsilonproteobacteria; Campylobacterales; Campylobacteraceae; Campylobacter; unclassified Campylobacter
Glycoside Hydrolases (GH) in 3 proteins; GlycosylTransferases (GT) in 25 proteins; Carbohydrate Esterases (CE) in 1 proteins; Carbohydrate-Binding Modules (CBM) in 2 proteins

GH23 (1): FBF19_04165 [QJE44915.1]
GH23+CBM50 (1): FBF19_03225 [QJE44748.1]
GHnc (1): FBF19_07485 [QJE45533.1]
GT2 (5): FBF19_05565 (PglI) [QJE45172.1]; FBF19_07065 [QJE45453.1]; FBF19_05615 [QJE45182.1]; FBF19_05605 [QJE45180.1]; FBF19_05650 [QJE45187.1]
GT2+CBM47 (1): FBF19_07055 [QJE45451.1]
GT2+GT2 (1): FBF19_05600 [QJE45179.1]
GT4 (3): FBF19_05550 (PglA) [QJE45169.1]; FBF19_05570 (PglH) [QJE45173.1]; FBF19_05560 (PglJ) [QJE45171.1]
GT9 (2): FBF19_05590 (WaaC) [QJE45177.1]; FBF19_05655 (WaaF) [QJE45188.1]
GT19 (2): FBF19_01395 [QJE44408.1]; FBF19_01415 (fragment) [QJE44412.1]
GT28 (1): FBF19_05125 (MurG) [QJE45087.1]
GT30 (1): FBF19_03505 [QJE44798.1]
GT51 (1): FBF19_02545 [QJE44622.1]
GT66 (1): FBF19_05555 (PglB) [QJE45170.1]
GT82 (2): FBF19_05635 [QJE45185.1]; FBF19_05610 [QJE45181.1]
GT107+GT107 (1): FBF19_06960 [QJE45434.1]
GT119 (2): FBF19_06320 [QJE45319.1]; FBF19_05120 (FtsW) [QJE45086.1]
GTnc (2): FBF19_07070 [QJE45454.1]; FBF19_06480 (PseG) [QJE45346.1]
CE11 (1): FBF19_00660 [QJE44267.1]